Folate Metabolism in Sulfurospirillum arsenophilum NBRC 109478
Subsystem of EMBL GEMs Sulfurospirillum arsenophilum NBRC 109478, a genome-scale metabolic model of Sulfurospirillum arsenophilum NBRC 109478. It holds 11 reactions and 6 genes.
The model file names no subsystems; reactions are grouped by the subsystem or pathway that their identifiers have in BiGG, VMH, KEGG or MetaCyc, so a group may be only a fragment of its pathway.

reaction | equation | compartment | EC | gene rule | PMID
FTCD: Formimidoyltransferase cyclodeaminase reversible | 2 H+ + 5forthf c → 5,10-Methenyltetrahydrofolate + Ammonium | cytosol | 4.3.1.4 | - | -
MTHFC: Methenyltetrahydrofolate cyclohydrolase | H2O + 5,10-Methenyltetrahydrofolate ⇌ 10-Formyltetrahydrofolate + H+ | cytosol | 3.5.4.9 | WP_041959819.1 | -
FTHFD: Formyltetrahydrofolate deformylase | 10-Formyltetrahydrofolate + H2O → Formate + H+ + 5,6,7,8-Tetrahydrofolate | cytosol | 3.5.1.10 | WP_041958067.1 | -
FTHFLi: Formate-tetrahydrofolate ligase | ATP + Formate + 5,6,7,8-Tetrahydrofolate → 10-Formyltetrahydrofolate + ADP + Phosphate | cytosol | 6.3.4.3 | WP_041959819.1 | -
GLUFORT: Formimidoyltransferase cyclodeaminase | L-Glutamate + 5forthf c ⇌ H+ + 5,6,7,8-Tetrahydrofolate + N-Formimidoyl-L-glutamate | cytosol | 4.3.1.4 | - | -
MTHFD: Methylenetetrahydrofolate dehydrogenase (NADP) | 5,10-Methylenetetrahydrofolate + NADP+ ⇌ 5,10-Methenyltetrahydrofolate + NADPH | cytosol | 1.5.1.5 | WP_041959819.1 | -
GCALDD: Glycolaldehyde dehydrogenase | Glycolaldehyde + H2O + NAD+ → Glycolate + 2 H+ + NADH | cytosol | 1.2.1.21 | WP_041956109.1 | -
HPPK: 2-amino-4-hydroxy-6-hydroxymethyldihydropteridine diphosphokinase | ATP + 2 Amino 4 hydroxy 6 hydroxymethyl 7 8 dihydropteridine → AMP + H+ + 2 Amino 4 hydroxy 6 hydroxymethyl 7 8 dihydropteridine diphosphate | cytosol | - | WP_041956310.1 | -
FOLD3: Dihydropteroate synthase | 4-Aminobenzoate + 2 Amino 4 hydroxy 6 hydroxymethyl 7 8 dihydropteridine diphosphate → Dihydropteroate + Diphosphate | cytosol | 2.5.1.15 | WP_041957826.1 | -
MTHFD2i: Methylenetetrahydrofolate dehydrogenase  NAD | 5,10-Methylenetetrahydrofolate + NAD+ → 5,10-Methenyltetrahydrofolate + NADH | cytosol | 1.5.1.15 | WP_041959819.1 | -
MTHFR3: 5 10 methylenetetrahydrofolatereductase  NADPH | 2 H+ + 5,10-Methylenetetrahydrofolate + NADPH → 5-Methyltetrahydrofolate + NADP+ | cytosol | 1.5.1.20 | WP_041956142.1 | -

Genes: WP_041957826.1, WP_041958067.1, WP_041959819.1, WP_041956109.1, WP_041956310.1, WP_041956142.1